# Protein homeostasis > ubiquitin-proteasome system > 26S proteasome > 19S regulatory particle

Organism: Oropetium thomaeum
Source: MapMan bin assignment (PLAZA 5.0)

Protein homeostasis > ubiquitin-proteasome system > 26S proteasome > 19S regulatory particle > ATPase components (10):
Ot_Chr1_g04550 Ot_Chr1_g09312 Ot_Chr2_g05778 Ot_Chr1_g18861 Ot_Chr2_gn32864 Ot_Chr1_g18517 Ot_Chr2_g17377 Ot_Chr1_gn30846 Ot_Chr1_g18509 Ot_Chr2_g17481

Protein homeostasis > ubiquitin-proteasome system > 26S proteasome > 19S regulatory particle > non-ATPase components (21):
Ot_Chr3_gn34143, Ot_Chr6_g01567, Ot_Chr1_g14341, Ot_Chr1_g02670, Ot_Chr6_g01636, Ot_Chr2_g16280, Ot_Chr6_g01553, Ot_Chr9_gn39511, Ot_Chr1_g21239, Ot_Chr4_gn35144, Ot_Chr9_g14542, Ot_Chr6_g01656, Ot_Chr6_g11935, Ot_Chr3_g09668, Ot_Chr9_g13980, Ot_Chr1_gn30968, Ot_Chr3_gn34040, Ot_Chr7_g13536, Ot_Chr4_g23544, Ot_Chr10_g18206, Ot_Chr2_gn32110

Identifier: 19.2.5.2
Parent bin: Protein homeostasis > ubiquitin-proteasome system > 26S proteasome
Child terms with annotated genes: Protein homeostasis > ubiquitin-proteasome system > 26S proteasome > 19S regulatory particle > ATPase components (10); Protein homeostasis > ubiquitin-proteasome system > 26S proteasome > 19S regulatory particle > non-ATPase components (21)
